Organism: Plasmodium falciparum 3D7. Proteins placed by automatic annotation (unreviewed entries).

Member: UDP-N-acetylglucosamine--dolichyl-phosphate N-acetylglucosaminephosphotransferase (EC 2.7.8.15). Genes: PF3D7_0321200 (O97321)
  a di-trans,poly-cis-dolichyl phosphate + UDP-N-acetyl-alpha-D-glucosamine = an N-acetyl-alpha-D-glucosaminyl-diphospho-di-trans,poly-cis-dolichol + UMP [RHEA:13289]
Member: dolichyl-phosphate beta-D-mannosyltransferase (EC 2.4.1.83). Genes: PF3D7_1141600 (Q8IHU9)
  a di-trans,poly-cis-dolichyl phosphate + GDP-alpha-D-mannose = a di-trans,poly-cis-dolichyl beta-D-mannosyl phosphate + GDP [RHEA:21184]
Member: dolichyl-diphosphooligosaccharide--protein glycotransferase (EC 2.4.99.18). Genes: PF3D7_1116600 (Q8IIK0)
  a di-trans,poly-cis-dolichyl diphosphooligosaccharide + L-asparaginyl-[protein] = N(4)-(oligosaccharide-(1->4)-N-acetyl-beta-D-glucosaminyl-(1->4)-N-acetyl-beta-D-glucosaminyl)-L-asparaginyl-[protein] + a di-trans,poly-cis-dolichyl diphosphate + H(+) [RHEA:22980]
Other members. Genes: PF3D7_0726800 (C0H4P5), PF3D7_1455900 (C6S3J5), PF3D7_0311600 (O77351), PF3D7_0919600 (Q8I2V7), PF3D7_0530750 (A0A143ZVA5)

Pathway: protein glycosylation (protein modification) in Plasmodium falciparum 3D7.
